Xenobiotics metabolism in Helicobacter bilis WiWa
Subsystem of AGORA2 Helicobacter bilis WiWa, a genome-scale metabolic model of Helicobacter bilis WiWa, version 2.01. It holds 20 reactions and 14 genes.
Reactions are grouped by the subsystem they have in other AGORA2 strains.

- Aldophosphamide + H+ + NADH ⇌ Alcophosphamide + NAD+ in the cytoplasm. alcophosphamide:NAD+ oxidoreductase, encoded by C826_RS07025 or WP_034567279.1 or C826_RS12325.
- H2O + NAD+ + o-Formylbenzoic acid ⇌ 2 H+ + NADH + Phthalate in the cytoplasm. 2-carboxybenzaldehyde dehydrogenase, encoded by C826_RS00575 or M1L96_RS01300.
- cis-3-Chloro-2-propene-1-ol + NAD+ ⇌ cis-3-Chloroallyl aldehyde + H+ + NADH in the cytoplasm. cis-3-Chloro-2-propene-1-ol:NAD+ oxidoreductase, encoded by C826_RS12325 or WP_034567279.1 or C826_RS07025.
- H2O + Isoflurophate ⇌ Diisopropyl phosphate + 2 H+ + Hydrogen fluoride in the cytoplasm. Diisopropyl-fluorophosphate fluorohydrolase, encoded by M1L96_RS07805.
- 5-Deoxy-5-fluorocytidine + H2O + H+ ⇌ 5-Deoxy-5-fluorouridine + Ammonium in the cytoplasm. 5-deoxy-5-fluorocytidine aminohydrolase, encoded by C826_RS09530.
- formaldehyde + Mycothiol + NAD+ ⇌ H+ + NADH + S-Formylmycothiol in the cytoplasm. formaldehyde:NAD+ oxidoreductase (mycothiol-formylating), encoded by C826_RS00575 or M1L96_RS01300.
- 5-Fluorouracil + H+ + 5-Phospho-alpha-D-ribose 1-diphosphate ⇌ 5-Fluorouridine monophosphate + Diphosphate in the cytoplasm. 5-fluorouridine monophosphate:diphosphate phospho-alpha-D-ribosyl-transferase, encoded by C826_RS11160 or purF.
- ATP + Guanidinoethyl methyl phosphate ⇌ ADP + H+ + N-Phosphoguanidinoethyl methyl phosphate in the cytoplasm. ATP:guanidinoethyyl-methyl-phosphate phosphotransferase, encoded by C826_RS04355.
- Chloral Hydrate + H+ + NADH → Trichloroethanol + H2O + NAD+ in the cytoplasm. Trichloroethanol:NAD+ Oxidoreductase (EC 1.1.1.1), encoded by C826_RS12325 or WP_034567279.1 or C826_RS07025.
- 2-Hydroxy-4-hydroxymethyl-benzaldehyde + H2O + NAD+ ⇌ 4-Hydroxymethylsalicylate + 2 H+ + NADH in the cytoplasm. 4-Hydroxymethylsalicylaldehyde: NAD+ Oxidoreductase, encoded by C826_RS00575 or M1L96_RS01300.
- 1-Hydroxy-2-naphthaldehyde + H2O + NAD+ ⇌ 1-Hydroxy-2-naphthoate + 2 H+ + NADH in the cytoplasm. 1-Hydroxy-2-naphthaldehyde: NAD+ Oxidoreductase, encoded by C826_RS00575 or M1L96_RS01300.
- 4-Hydroxy-5-phenyltetrahydro-1,3-oxazin-2-one + NAD+ ⇌ 5-Phenyl-1,3-oxazinane-2,4-dione + H+ + NADH in the cytoplasm. 4-hydroxy-5-phenyltetrahydro-1,3-oxazin-2-one:NAD+ oxidoreductase, encoded by C826_RS07025 or C826_RS12325 or WP_034567279.1.
- ATP + Deoxy-5-methylcytidylate ⇌ 5-Methyldeoxycytidine diphosphate + ADP in the cytoplasm. ATP:5-methyldeoxycytidine-5-phosphate phosphotransferase, encoded by pyrH.
- H2O + 2-Hydroxy-3-methylbenzaldehyde + NAD+ ⇌ 3-Methylsalicylate + 2 H+ + NADH in the cytoplasm. 3-Methylsalicylaldehyde: NAD+ Oxidoreductase, encoded by M1L96_RS01300 or C826_RS00575.
- 1-Naphthaldehyde + H2O + NAD+ ⇌ alpha-Naphthoic acid + 2 H+ + NADH in the cytoplasm. 1-Naphthaldehyde: NAD+ Oxidoreductase, encoded by C826_RS00575 or M1L96_RS01300.
- 2-Naphthaldehyde + H2O + NAD+ ⇌ beta-Naphthoic acid + 2 H+ + NADH in the cytoplasm. 2-Naphthaldehyde: NAD+ Oxidoreductase, encoded by C826_RS00575 or M1L96_RS01300.
- 2-Phenyl-1,3-propanediol monocarbamate + NAD+ ⇌ 3-Carbamoyl-2-phenylpropionaldehyde + H+ + NADH in the cytoplasm. 2-phenyl-1,3-propanediol monocarbamate:NAD+ oxidoreductase, encoded by C826_RS07025 or WP_034567279.1 or C826_RS12325.
- NAD+ + trans-3-Chloro-2-propene-1-ol ⇌ H+ + NADH + trans-3-Chloroallyl aldehyde in the cytoplasm. trans-3-Chloro-2-propene-1-ol:NAD+ oxidoreductase, encoded by C826_RS07025 or C826_RS12325 or WP_034567279.1.
- 6-Thioinosine 5-monophosphate + H2O + NAD+ ⇌ 6-Thioxanthine 5-monophosphate + H+ + NADH in the cytoplasm. 6-thioinosine 5-monophosphate:NAD+ oxidoreductase, encoded by guaB.
- ATP + Viomycin ⇌ ADP + H+ + O-Phosphoviomycin in the cytoplasm. ATP:viomycin O-phosphotransferase, encoded by M1L96_RS09320 or C826_RS03640.

Genes: C826_RS07025, WP_034567279.1, C826_RS12325, C826_RS00575, M1L96_RS01300, M1L96_RS07805, C826_RS09530, C826_RS11160, purF, C826_RS04355, pyrH, guaB, M1L96_RS09320, C826_RS03640